Zosma425g00210 targets
Zostera marina, PlantRegMap

Method: promoter scan with the factor's binding motif, no further support

Genes with the motif in their promoter (818):
Zosma100g00020, Zosma100g00080, Zosma101g00190, Zosma101g00630, Zosma103g00300, Zosma103g00500, Zosma103g00510, Zosma103g00560, Zosma103g00820, Zosma103g00850, Zosma103g00860, Zosma1058g00010, Zosma105g00130, Zosma105g00400, Zosma105g00540, Zosma106g00010, Zosma106g00570, Zosma106g00580, Zosma107g00220, Zosma107g00350, Zosma107g00410, Zosma107g00480, Zosma107g00600, Zosma107g00610, Zosma107g00620,
Zosma107g00690, Zosma107g00820, Zosma107g00830, Zosma107g00840, Zosma107g00850, Zosma108g00110, Zosma109g00410, Zosma109g00460, Zosma109g00520, Zosma109g00530, Zosma10g00040, Zosma10g00200, Zosma10g00240, Zosma10g01600, Zosma10g01630, Zosma1109g00010, Zosma111g00450, Zosma111g00460, Zosma112g00280, Zosma112g00290, Zosma112g00520, Zosma113g00200, Zosma113g00540, Zosma114g00990, Zosma114g01090,
Zosma115g00040, Zosma115g00060, Zosma115g00120, Zosma116g00220, Zosma116g00230, Zosma117g00670, Zosma117g00800, Zosma118g00390, Zosma118g00550, Zosma11g00300, Zosma11g00360, Zosma11g01110, Zosma120g00650, Zosma120g00660, Zosma121g00260, Zosma121g00730, Zosma121g00770, Zosma122g00490, Zosma122g00520, Zosma122g00700, Zosma122g00710, Zosma123g00140, Zosma12430g00010, Zosma1249g00030, Zosma124g00340,
Zosma125g00460, Zosma127g00220, Zosma128g00230, Zosma129g00100, Zosma129g00180, Zosma129g00290, Zosma12g00220, Zosma12g00530, Zosma12g00820, Zosma12g01000, Zosma132g00100, Zosma132g00110, Zosma132g00130, Zosma133g00660, Zosma135g00480, Zosma135g00540, Zosma136g00070, Zosma137g00270, Zosma138g00060, Zosma138g00100, Zosma139g00190, Zosma139g00200, Zosma13g00190, Zosma13g00750, Zosma13g00830,
Zosma13g01130, Zosma141g00110, Zosma141g00150, Zosma141g00200, Zosma1430g00010, Zosma144g00090, Zosma144g00260, Zosma145g00010, Zosma145g00060, Zosma145g00330, Zosma146g00190, Zosma146g00200, Zosma146g00340, Zosma146g00550, Zosma147g00100, Zosma147g00330, Zosma14g00060, Zosma14g00080, Zosma14g00260, Zosma14g00610, Zosma14g00880, Zosma14g00990, Zosma14g01100, Zosma14g01660, Zosma14g01750,
Zosma152g00180, Zosma152g00220, Zosma153g00080, Zosma153g00260, Zosma154g00200, Zosma154g00500, Zosma155g00300, Zosma155g00360, Zosma155g00390, Zosma157g00200, Zosma158g00350, Zosma159g00040, Zosma159g00260, Zosma159g00400, Zosma15g00320, Zosma15g00460, Zosma15g01080, Zosma15g01120, Zosma15g01210, Zosma160g00050, Zosma160g00150, Zosma160g00200, Zosma161g00090, Zosma161g00100, Zosma162g00190,
Zosma162g00340, Zosma162g00350, Zosma162g00480, Zosma162g00490, Zosma164g00120, Zosma164g00140, Zosma166g00360, Zosma166g00380, Zosma166g00440, Zosma166g00490, Zosma166g00620, Zosma167g00040, Zosma169g00030, Zosma169g00510, Zosma16g00010, Zosma16g00230, Zosma16g00530, Zosma16g00540, Zosma16g00730, Zosma16g00760, Zosma16g00780, Zosma16g01080, Zosma16g01100, Zosma16g01160, Zosma16g01530,
Zosma16g01660, Zosma170g00050, Zosma170g00160, Zosma170g00180, Zosma170g00380, Zosma171g00260, Zosma171g00540, Zosma171g00590, Zosma171g00600, Zosma174g00020, Zosma174g00030, Zosma174g00130, Zosma178g00390, Zosma179g00040, Zosma179g00210, Zosma179g00220, Zosma17g00190, Zosma17g00630, Zosma17g00720, Zosma17g00840, Zosma17g00850, Zosma17g00890, Zosma17g00980, Zosma180g00070, Zosma181g00240,
Zosma182g00470, Zosma182g00510, Zosma183g00020, Zosma184g00200, Zosma185g00530, Zosma185g00610, Zosma185g00620, Zosma186g00010, Zosma186g00030, Zosma186g00070, Zosma186g00250, Zosma188g00060, Zosma188g00200, Zosma189g00030, Zosma189g00480, Zosma189g00490, Zosma189g00530, Zosma189g00540, Zosma189g00580, Zosma189g00640, Zosma18g00110, Zosma18g00540, Zosma18g00820, Zosma18g01160, Zosma191g00070,
Zosma191g00080, Zosma192g00180, Zosma192g00190, Zosma192g00230, Zosma192g00330, Zosma192g00370, Zosma192g00590, Zosma193g00230, Zosma193g00360, Zosma194g00070, Zosma194g00150, Zosma196g00090, Zosma196g00280, Zosma197g00140, Zosma198g00130, Zosma198g00210, Zosma199g00330, Zosma19g00610, Zosma19g01340, Zosma1g00100, Zosma1g00480, Zosma1g00600, Zosma1g00620, Zosma1g00940, Zosma1g01160,
Zosma1g01170, Zosma1g01180, Zosma1g01280, Zosma1g01690, Zosma1g01870, Zosma1g02130, Zosma1g02140, Zosma1g02660, Zosma1g02730, Zosma1g02740, Zosma1g03230, Zosma1g03740, Zosma1g03820, Zosma1g03830, Zosma1g03920, Zosma200g00120, Zosma200g00130, Zosma200g00190, Zosma200g00200, Zosma200g00210, Zosma201g00020, Zosma201g00060, Zosma201g00110, Zosma201g00230, Zosma202g00190,
Zosma202g00200, Zosma202g00370, Zosma203g00040, Zosma204g00010, Zosma204g00080, Zosma206g00120, Zosma206g00230, Zosma207g00140, Zosma209g00080, Zosma209g00190, Zosma20g01000, Zosma212g00080, Zosma212g00090, Zosma213g00200, Zosma215g00060, Zosma215g00320, Zosma215g00330, Zosma216g00160, Zosma216g00170, Zosma216g00230, Zosma21g00490, Zosma21g00560, Zosma21g00570, Zosma21g00800, Zosma220g00020,
Zosma222g00030, Zosma222g00040, Zosma222g00130, Zosma222g00200, Zosma222g00220, Zosma222g00230, Zosma224g00090, Zosma224g00210, Zosma224g00230, Zosma224g00240, Zosma225g00240, Zosma226g00300, Zosma226g00310, Zosma227g00020, Zosma228g00240, Zosma234g00070, Zosma235g00070, Zosma235g00260, Zosma236g00040, Zosma237g00050, Zosma237g00070, Zosma237g00090, Zosma237g00100, Zosma237g00160, Zosma237g00170,
Zosma237g00350, Zosma23g00180, Zosma23g00370, Zosma23g00460, Zosma23g00670, Zosma23g00680, Zosma23g00690, Zosma23g01020, Zosma23g01400, Zosma241g00210, Zosma241g00280, Zosma241g00410, Zosma241g00450, Zosma243g00090, Zosma243g00170, Zosma246g00220, Zosma248g00320, Zosma248g00330, Zosma248g00380, Zosma249g00170, Zosma24g00220, Zosma24g00830, Zosma24g01060, Zosma24g01170, Zosma250g00010,
Zosma250g00120, Zosma251g00020, Zosma253g00070, Zosma258g00040, Zosma258g00140, Zosma258g00280, Zosma25g00400, Zosma25g00680, Zosma25g00700, Zosma25g01470, Zosma25g01580, Zosma263g00010, Zosma264g00160, Zosma264g00320, Zosma265g00280, Zosma267g00270, Zosma267g00330, Zosma267g00360, Zosma268g00090, Zosma268g00140, Zosma26g00060, Zosma26g00070, Zosma26g01050, Zosma26g01310, Zosma26g01390,
Zosma278g00180, Zosma279g00010, Zosma27g00270, Zosma27g00390, Zosma27g00450, Zosma27g01190, Zosma27g01200, Zosma27g01370, Zosma281g00230, Zosma281g00240, Zosma283g00080, Zosma287g00030, Zosma287g00050, Zosma287g00130, Zosma288g00240, Zosma289g00100, Zosma289g00340, Zosma28g00080, Zosma28g00090, Zosma28g00200, Zosma28g00270, Zosma28g00280, Zosma28g00470, Zosma28g00770, Zosma28g00890,
Zosma28g01040, Zosma291g00060, Zosma291g00210, Zosma292g00220, Zosma294g00090, Zosma294g00250, Zosma29g00530, Zosma29g00730, Zosma29g00870, Zosma29g00880, Zosma29g00970, Zosma29g00980, Zosma29g01010, Zosma29g01100, Zosma29g01230, Zosma29g01560, Zosma2g00390, Zosma2g00400, Zosma2g00480, Zosma2g01030, Zosma2g01380, Zosma2g01530, Zosma2g01570, Zosma2g02170, Zosma2g02350,
Zosma2g02520, Zosma2g02580, Zosma2g02720, Zosma2g02770, Zosma301g00020, Zosma303g00040, Zosma303g00050, Zosma303g00140, Zosma306g00270, Zosma307g00120, Zosma307g00280, Zosma30g00050, Zosma30g00590, Zosma30g01010, Zosma30g01040, Zosma30g01050, Zosma30g01260, Zosma314g00150, Zosma315g00050, Zosma315g00060, Zosma31g00110, Zosma31g01210, Zosma31g01310, Zosma31g01340, Zosma321g00010,
Zosma323g00080, Zosma323g00100, Zosma324g00050, Zosma324g00060, Zosma324g00080, Zosma324g00090, Zosma324g00100, Zosma324g00220, Zosma32g00850, Zosma32g00880, Zosma32g00980, Zosma330g00070, Zosma330g00080, Zosma330g00090, Zosma335g00070, Zosma336g00060, Zosma33g00320, Zosma33g00730, Zosma33g00930, Zosma33g00970, Zosma342g00210, Zosma345g00160, Zosma345g00200, Zosma34g00080, Zosma34g00110,
Zosma34g00120, Zosma34g00420, Zosma34g00680, Zosma34g00950, Zosma34g01160, Zosma34g01180, Zosma351g00100, Zosma353g00080, Zosma354g00110, Zosma357g00050, Zosma35g00080, Zosma35g00440, Zosma35g00500, Zosma361g00150, Zosma36g00150, Zosma36g00790, Zosma373g00060, Zosma373g00130, Zosma376g00110, Zosma379g00150, Zosma379g00170, Zosma37g00050, Zosma37g00350, Zosma37g00360, Zosma37g00810,
Zosma37g00910, Zosma37g01030, Zosma381g00050, Zosma383g00040, Zosma389g00130, Zosma38g00080, Zosma38g00090, Zosma38g00210, Zosma38g00310, Zosma38g00320, Zosma38g01110, Zosma38g01300, Zosma38g01310, Zosma398g00020, Zosma399g00020, Zosma39g00470, Zosma3g00800, Zosma3g01010, Zosma3g01090, Zosma3g01450, Zosma3g02030, Zosma40g00600, Zosma40g00610, Zosma410g00080, Zosma413g00060,
Zosma418g00030, Zosma41g00350, Zosma41g00370, Zosma41g00610, Zosma41g00830, Zosma41g01030, Zosma41g01380, Zosma425g00210, Zosma427g00020, Zosma42g00030, Zosma42g00350, Zosma42g00590, Zosma436g00040, Zosma43g00100, Zosma43g00110, Zosma43g00150, Zosma43g00160, Zosma43g00210, Zosma43g00320, Zosma43g00480, Zosma43g00680, Zosma43g00770, Zosma446g00100, Zosma44g00340, Zosma44g00670,
Zosma44g00890, Zosma44g01180, Zosma452g00030, Zosma456g00040, Zosma45g00310, Zosma45g00470, Zosma45g00640, Zosma463g00060, Zosma467g00120, Zosma467g00170, Zosma46g00030, Zosma46g00100, Zosma46g00180, Zosma46g00400, Zosma474g00060, Zosma474g00160, Zosma476g00020, Zosma486g00150, Zosma48g00180, Zosma48g00190, Zosma48g00740, Zosma48g00800, Zosma49g00360, Zosma49g00410, Zosma49g00420,
Zosma4g00600, Zosma4g00850, Zosma4g01090, Zosma4g01100, Zosma4g01260, Zosma4g01350, Zosma4g01430, Zosma4g01760, Zosma4g01870, Zosma4g01880, Zosma4g01900, Zosma4g01910, Zosma4g01970, Zosma4g02230, Zosma509g00010, Zosma50g00050, Zosma50g00280, Zosma50g00490, Zosma50g00780, Zosma50g01100, Zosma51g00020, Zosma5224g00010, Zosma522g00040, Zosma522g00050, Zosma522g00060,
Zosma52g00120, Zosma52g00360, Zosma52g00780, Zosma52g01160, Zosma52g01310, Zosma53g00160, Zosma53g00170, Zosma53g00230, Zosma53g00550, Zosma53g00560, Zosma53g00610, Zosma53g00640, Zosma53g00690, Zosma53g00700, Zosma54g00070, Zosma54g00100, Zosma54g00150, Zosma54g00170, Zosma54g00180, Zosma54g00220, Zosma54g00520, Zosma54g01130, Zosma54g01140, Zosma54g01210, Zosma557g00020,
Zosma558g00080, Zosma55g00340, Zosma55g00740, Zosma562g00030, Zosma564g00030, Zosma56g00520, Zosma56g00660, Zosma56g00700, Zosma56g00710, Zosma56g00780, Zosma56g00790, Zosma56g01070, Zosma56g01190, Zosma56g01550, Zosma573g00070, Zosma57g00120, Zosma58g00090, Zosma58g00400, Zosma58g01030, Zosma5g00310, Zosma5g00380, Zosma5g00490, Zosma5g00830, Zosma5g00970, Zosma5g01520,
Zosma5g01550, Zosma5g01890, Zosma5g02170, Zosma5g02480, Zosma5g02650, Zosma604g00010, Zosma60g00330, Zosma60g00470, Zosma60g00570, Zosma628g00030, Zosma62g00060, Zosma62g00330, Zosma63g00130, Zosma63g00150, Zosma63g00430, Zosma63g00650, Zosma63g00660, Zosma643g00040, Zosma64g00250, Zosma64g00490, Zosma64g00690, Zosma65g00230, Zosma65g00270, Zosma65g00620, Zosma65g00790,
Zosma66g00150, Zosma66g00410, Zosma66g00610, Zosma67g00130, Zosma67g00400, Zosma67g00550, Zosma68g00320, Zosma68g00550, Zosma68g00660, Zosma694g00020, Zosma69g00880, Zosma6g00100, Zosma6g00110, Zosma6g00150, Zosma6g01310, Zosma6g01770, Zosma6g01950, Zosma6g02420, Zosma70g00240, Zosma70g00470, Zosma70g00670, Zosma70g00730, Zosma722g00010, Zosma72g00070, Zosma72g00690,
Zosma72g00700, Zosma72g00760, Zosma730g00030, Zosma74g00220, Zosma74g00550, Zosma74g00910, Zosma74g00920, Zosma74g01120, Zosma75g00110, Zosma75g00120, Zosma75g00580, Zosma75g00740, Zosma75g00770, Zosma75g00790, Zosma76g00070, Zosma76g00130, Zosma76g00970, Zosma76g01080, Zosma77g00370, Zosma77g00520, Zosma78g00090, Zosma78g00230, Zosma78g00240, Zosma78g00380, Zosma78g00680,
Zosma78g00790, Zosma78g00800, Zosma78g00830, Zosma79g00020, Zosma79g00320, Zosma7g00200, Zosma7g00280, Zosma7g00490, Zosma7g00850, Zosma80g00090, Zosma81g00240, Zosma81g00440, Zosma81g00830, Zosma81g00930, Zosma81g01100, Zosma8216g00010, Zosma82g00080, Zosma82g00220, Zosma82g00690, Zosma833g00040, Zosma83g00060, Zosma83g00340, Zosma84g00490, Zosma84g00560, Zosma85g00050,
Zosma85g00060, Zosma85g00500, Zosma85g00930, Zosma85g00940, Zosma86g00040, Zosma86g00310, Zosma873g00010, Zosma87g00270, Zosma87g00410, Zosma87g00500, Zosma87g00580, Zosma87g00810, Zosma88g00070, Zosma88g00120, Zosma88g00640, Zosma89g00060, Zosma89g00270, Zosma89g00740, Zosma8g00030, Zosma8g00250, Zosma8g00300, Zosma8g00680, Zosma8g00780, Zosma8g00790, Zosma8g00800,
Zosma8g01850, Zosma91g00200, Zosma91g00620, Zosma91g00630, Zosma91g00860, Zosma920g00020, Zosma921g00010, Zosma92g00380, Zosma92g00530, Zosma92g00870, Zosma92g00910, Zosma93g00030, Zosma93g00200, Zosma93g00330, Zosma93g00740, Zosma94g00480, Zosma95g00140, Zosma95g00330, Zosma95g00420, Zosma96g00630, Zosma96g00720, Zosma96g00730, Zosma97g00270, Zosma97g00360, Zosma97g00710,
Zosma98g00380, Zosma98g00390, Zosma98g00530, Zosma98g00570, Zosma99g00130, Zosma99g00190, Zosma99g00320, Zosma99g00350, Zosma99g00680, Zosma99g00970, Zosma9g00080, Zosma9g00310, Zosma9g00730, Zosma9g00790, Zosma9g01330, Zosma9g01340, Zosma9g01410, Zosma9g01750
